Organism: Schrenkiella parvula
Source: MapMan bin assignment (PLAZA 5.0)

Genes assigned to this bin (2):
- Sp3g14940
- Sp7g14350

MapMan bin: RNA processing > pre-mRNA splicing > spliceosome-associated non-snRNP MOS4-associated complex (MAC) > core components > component PRL1/MAC2
Identifier: 16.2.5.1.3
Parent bin: RNA processing > pre-mRNA splicing > spliceosome-associated non-snRNP MOS4-associated complex (MAC) > core components
